Nitrotoluene degradation - Bacterioplanes sanyensis
KEGG pathway bsan00633
Organism: Bacterioplanes sanyensis (Prokaryotes > Bacteria > other Gammaproteobacteria > Bacterioplanes)
The steps and any description are KEGG's general ones. This genome's genes are matched to them by orthology.
Class: Metabolism > Xenobiotics biodegradation and metabolism

## Reactions
  Trinitrotoluene => 4-Hydroxylamino-2,6-dinitrotoluene. Trinitrotoluene + 2 NADPH + 2 H+ <=> 4-Hydroxylamino-2,6-dinitrotoluene + 2 NADP+ + H2O (R08014, EC 1.-.-.-). Catalysed by N-ethylmaleimide reductase: CHH28_10500.
  Trinitrotoluene => 4-Hydroxylamino-2,6-dinitrotoluene. Trinitrotoluene + 2 NADH + 2 H+ <=> 4-Hydroxylamino-2,6-dinitrotoluene + 2 NAD+ + H2O (R08017, EC 1.-.-.-). Catalysed by N-ethylmaleimide reductase: CHH28_10500.
  Trinitrotoluene => 2-Hydroxylamino-4,6-dinitrotoluene. Trinitrotoluene + 2 NADH + 2 H+ <=> 2-Hydroxylamino-4,6-dinitrotoluene + 2 NAD+ + H2O (R08042, EC 1.-.-.-). Catalysed by N-ethylmaleimide reductase: CHH28_10500.
